Adenosylcobalamin biosynthesis in Geodermatophilus africanus

Class: Cofactor biosynthesis. Proteins placed by automatic annotation (unreviewed entries).

Sub-pathway: cob(II)yrinate a,c-diamide from precorrin-2 (aerobic route)
Step 9 of 10: hydrogenobyrinic acid a,c-diamide synthase (glutamine-hydrolyzing) (EC 6.3.5.9). Genes: cobB (SAMN05660209_01939, A0A1H3GNC3)
  hydrogenobyrinate + 2 L-glutamine + 2 ATP + 2 H2O = hydrogenobyrinate a,c-diamide + 2 L-glutamate + 2 ADP + 2 phosphate + 2 H(+) [RHEA:12544]

Sub-pathway: cob(II)yrinate a,c-diamide from sirohydrochlorin (anaerobic route)
Step 6 of 10: cobalt-precorrin-5B (C(1))-methyltransferase (EC 2.1.1.195). Genes: cbiD (SAMN05660209_01918, A0A1H3GL76)
  Co-precorrin-5B + S-adenosyl-L-methionine = Co-precorrin-6A + S-adenosyl-L-homocysteine [RHEA:26285]

Sub-pathway: adenosylcobalamin from cob(II)yrinate a,c-diamide
Step 2 of 7: corrinoid adenosyltransferase (EC 2.5.1.17). Genes: SAMN05660209_01319 (A0A1H3ES75)
  2 cob(II)alamin + reduced [electron-transfer flavoprotein] + 2 ATP = 2 adenosylcob(III)alamin + 2 triphosphate + oxidized [electron-transfer flavoprotein] + 3 H(+) [RHEA:28671]
  2 cob(II)yrinate a,c diamide + reduced [electron-transfer flavoprotein] + 2 ATP = 2 adenosylcob(III)yrinate a,c-diamide + 2 triphosphate + oxidized [electron-transfer flavoprotein] + 3 H(+) [RHEA:11528]
Step 5 of 7: adenosylcobinamide-phosphate guanylyltransferase (EC 2.7.7.62); adenosylcobinamide kinase (EC 2.7.1.156). Genes: SAMN05660209_01900 (A0A1H3GMI0)
  adenosylcob(III)inamide phosphate + GTP + H(+) = adenosylcob(III)inamide-GDP + diphosphate [RHEA:22712]
  adenosylcob(III)inamide + GTP = adenosylcob(III)inamide phosphate + GDP + H(+) [RHEA:15765]
  adenosylcob(III)inamide + ATP = adenosylcob(III)inamide phosphate + ADP + H(+) [RHEA:15769]
Step 7 of 7: adenosylcobinamide-GDP ribazoletransferase (EC 2.7.8.26). Genes: cobS (SAMN05660209_01901, A0A1H3GLN9)
  alpha-ribazole + adenosylcob(III)inamide-GDP = adenosylcob(III)alamin + GMP + H(+) [RHEA:16049]
  alpha-ribazole 5'-phosphate + adenosylcob(III)inamide-GDP = adenosylcob(III)alamin 5'-phosphate + GMP + H(+) [RHEA:23560]

Not placed at a step:
Other members. Genes: SAMN05660209_01910 (A0A1H3GKE1), SAMN05660209_01920 (A0A1H3GL67), cobQ (SAMN05660209_01925, A0A1H3GLP4), SAMN05660209_01917 (A0A1H3GLR3), cobD (SAMN05660209_01922, A0A1H3GM94), SAMN05660209_01911 (A0A1H3GNE1), SAMN05660209_01919 (A0A1H3GNJ2), cbiM (SAMN05660209_01940, A0A1H3GNL3), cbiN (SAMN05660209_01941, A0A1H3GQR2)
